Organism: Erythranthe guttata

Inferred computationally, by protein orthology, from the curated rice pathway; names of forms and residue numbers follow that pathway's proteins.

Steps:

1. 3-phosphoshikimate 1-carboxyvinyltransferase
Inputs: IPPP + FAPP
Outputs: geranylgeranyl diphosphate + PPi
Compartment: plastid stroma
Catalysed by: 3-phosphoshikimate 1-carboxyvinyltransferase, geranylgeranyl diphosphate synthase activity (EC 2.5.1.29)
Where:
  IPPP = isopentenyl diphosphate(3-)
  FAPP = 2-trans,6-trans-farnesyl diphosphate(3-)
  geranylgeranyl diphosphate = 2-trans,6-trans,10-trans-geranylgeranyl diphosphate
  3-phosphoshikimate 1-carboxyvinyltransferase = any of Migut.G00958.1, Migut.H00120.1

Members (2): Migut.G00958.1, Migut.H00120.1

Pathway: Geranylgeranyldiphosphate biosynthesis II (plastidic)
Plant Reactome R-MGU-1119545; GO: geranylgeranyl diphosphate biosynthetic process (GO:0033386)

Parent pathway: Secondary metabolism